Organism: Oryza sativa ssp. japonica
Source: MapMan bin assignment (PLAZA 5.0)

Genes assigned to this bin (1):
- LOC4345412 (uncharacterized LOC4345412)

MapMan bin: RNA processing > messenger ribonucleoparticle (mRNP) export > TREX/THO mRNP trafficking complex > mRNA export adaptor activities > UAP56-associated factor (UIEF)
Identifier: 16.10.1.2.2
Parent bin: RNA processing > messenger ribonucleoparticle (mRNP) export > TREX/THO mRNP trafficking complex > mRNA export adaptor activities
